L-arginine degradation via ADI pathway in Vibrio anguillarum

Class: Amino-acid degradation. Proteins placed by automatic annotation (unreviewed entries).

Sub-pathway: carbamoyl phosphate from L-arginine
Step 1 of 2: arginine deiminase (EC 3.5.3.6). Genes: arcA (DYL72_06205, A0A191W6U8), arcA (DYL72_09555, A0A289G993)
  L-arginine + H2O = L-citrulline + NH4(+) [RHEA:19597]
